Gluconeogenesis in Rhodocytophaga rosea

Class: Carbohydrate biosynthesis. Proteins placed by automatic annotation (unreviewed entries).

Member: pyruvate, water dikinase (EC 2.7.9.2). Genes: GXP67_02870 (A0A6C0GCY9), ppsA (GXP67_33935, A0A6C0GUR4)
  pyruvate + ATP + H2O = phosphoenolpyruvate + AMP + phosphate + 2 H(+) [RHEA:11364]
Member: glucose-6-phosphate isomerase (EC 5.3.1.9). Genes: pgi (GXP67_33530, A0A6C0GT76)
  alpha-D-glucose 6-phosphate = beta-D-fructose 6-phosphate [RHEA:11816]
Member: triose-phosphate isomerase (EC 5.3.1.1). Genes: tpiA (GXP67_29390, A0A6C0GRH7)
  D-glyceraldehyde 3-phosphate = dihydroxyacetone phosphate [RHEA:18585]
